Oxidative Phosphorylation in Pseudophaeobacter arcticus DSM 23566
Subsystem of EMBL GEMs Pseudophaeobacter arcticus DSM 23566, a genome-scale metabolic model of Pseudophaeobacter arcticus DSM 23566. It holds 26 reactions and 29 genes.
The model file names no subsystems; reactions are grouped by the subsystem or pathway that their identifiers have in BiGG, VMH, KEGG or MetaCyc, so a group may be only a fragment of its pathway.

1. Cytochrome oxidase bd (ubiquinol-8: 2 protons) (CYTBD)
   2 H+ [cytosol] + 0.5 O2 [cytosol] + Ubiquinol-8 [cytosol] -> H2O [cytosol] + Ubiquinone-8 [cytosol] + 2 H+ [extracellular space]
   Genes: WP_027239482.1 and WP_027239483.1

2. Cytochrome oxidase bd (ubiquinol-8: 2 protons) (periplasm) (CYTBDpp)
   2 H+ [cytosol] + 0.5 O2 [cytosol] + Ubiquinol-8 [cytosol] -> H2O [cytosol] + Ubiquinone-8 [cytosol] + 2 H+ [periplasm]
   Genes: WP_027239482.1 and WP_027239483.1

3. Formate dehydrogenase (quinone-8: 2 protons) (FDH2), EC 1.2.2.1
   Formate [cytosol] + 3 H+ [cytosol] + Ubiquinone-8 [cytosol] -> CO2 [cytosol] + Ubiquinol-8 [cytosol] + 2 H+ [extracellular space]
   Genes: WP_027239248.1

4. Formate dehydrogenase (quinone-8) (periplasm) (FDH4pp)
   2 H+ [cytosol] + Ubiquinone-8 [cytosol] + Formate [periplasm] -> Ubiquinol-8 [cytosol] + CO2 [periplasm] + H+ [periplasm]
   Genes: WP_027241427.1 and WP_027241766.1

5. Glycerol-3-phosphate dehydrogenase (ubiquinone-8) (G3PD5)
   Glycerol 3-phosphate + Ubiquinone-8 -> Dihydroxyacetone phosphate + Ubiquinol-8  (cytosol)
   Genes: WP_027239445.1 or WP_036783879.1

6. L-Lactate dehydrogenase (ubiquinone) (L_LACD2), EC 1.1.2.3
   L-Lactate + Ubiquinone-8 -> Pyruvate + Ubiquinol-8  (cytosol)
   Genes: WP_027239157.1

7. NADPH Quinone Reductase (Ubiquinone-8) (NADPHQR2)
   H+ + NADPH + Ubiquinone-8 -> NADP+ + Ubiquinol-8  (cytosol)
   Genes: WP_027239191.1 or WP_027240880.1

8. NAD transhydrogenase (NADTRHD), EC 1.6.1.3
   NAD+ + NADPH -> NADH + NADP+  (cytosol)
   Genes: WP_027242397.1 or (WP_027239715.1 and WP_027239716.1)

9. Nitrate reductase (Ubiquinol-8) (NO3R1)
   2 H+ [cytosol] + Nitrate [cytosol] + Ubiquinol-8 [cytosol] -> H2O [cytosol] + Nitrite [cytosol] + Ubiquinone-8 [cytosol] + 2 H+ [extracellular space]
   Genes: WP_027239624.1 and WP_027239625.1 and WP_027239626.1 and WP_036784628.1

10. Nitrite Reductase (NADH) (NTRIR2x), EC 1.7.1.4
   5 H+ + 3 NADH + Nitrite -> 2 H2O + 3 NAD+ + Ammonium  (cytosol)
   Genes: WP_027242295.1 and WP_027242296.1

11. Nitrate reductase (Ubiquinol-8) (periplasm) (NO3R1pp)
   2 H+ [cytosol] + Nitrate [cytosol] + Ubiquinol-8 [cytosol] -> H2O [cytosol] + Nitrite [cytosol] + Ubiquinone-8 [cytosol] + 2 H+ [periplasm]
   Genes: WP_027239624.1 and WP_027239625.1 and WP_027239626.1 and WP_036784628.1

12. QRr
   H+ + NADPH + Ubiquinone -> NADP+ + Ubiquinol  (cytosol)
   Genes: WP_027241663.1

13. NAD(P) transhydrogenase (THD2), EC 1.6.1.1
   NADH [cytosol] + NADP+ [cytosol] + 2 H+ [extracellular space] -> 2 H+ [cytosol] + NAD+ [cytosol] + NADPH [cytosol]
   Genes: WP_027239715.1 and WP_027239716.1

14. NAD(P) transhydrogenase (periplasm) (THD2pp), EC 1.6.1.1
   NADH [cytosol] + NADP+ [cytosol] + 2 H+ [periplasm] -> 2 H+ [cytosol] + NAD+ [cytosol] + NADPH [cytosol]
   Genes: WP_027239715.1 and WP_027239716.1

15. Thioredoxin reductase (NADPH) (TRDR), EC 1.8.1.9
   H+ + NADPH + Oxidized thioredoxin -> NADP+ + Reduced thioredoxin  (cytosol)
   Genes: WP_027241115.1 or WP_027241326.1 or WP_027241529.1 or (WP_027241115.1 and WP_027241326.1) or (WP_027241115.1 and WP_027242095.1)

16. CYO1a
   2 H+ [cytosol] + 2 Ferricytochrome c [cytosol] + Ubiquinol [cytosol] -> 2 H+ [extracellular space] + 2 Ferrocytochrome c C42H53FeN8O6S2 [cytosol] + Ubiquinone [cytosol]

17. CYO1b
   0.5 O2 + 2 Ferrocytochrome c C42H53FeN8O6S2 -> H2O + 2 Ferricytochrome c  (cytosol)
   Genes: WP_027239372.1 and WP_027239375.1 and WP_027239376.1 and WP_027239416.1

18. Cytochrome oxidase bd (menaquinol-8: 2 protons) (periplasm) (CYTBD2pp)
   2 H+ [cytosol] + Menaquinol 8 [cytosol] + 0.5 O2 [cytosol] -> H2O [cytosol] + Menaquinone 8 [cytosol] + 2 H+ [periplasm]
   Genes: WP_027239482.1 and WP_027239483.1

19. Glycerol-3-phosphate dehydrogenase (menaquinone-8) (G3PD6)
   Glycerol 3-phosphate + Menaquinone 8 -> Dihydroxyacetone phosphate + Menaquinol 8  (cytosol)
   Genes: WP_027239445.1

20. Nitrate reductase (Menaquinol-8) (NO3R2)
   2 H+ [cytosol] + Menaquinol 8 [cytosol] + Nitrate [cytosol] -> H2O [cytosol] + Menaquinone 8 [cytosol] + Nitrite [cytosol] + 2 H+ [extracellular space]
   Genes: WP_027239624.1 and WP_027239625.1 and WP_027239626.1 and WP_036784628.1

21. L-Lactate dehydrogenase (menaquinone) (L_LACD3), EC 1.1.2.3
   L-Lactate + Menaquinone 8 -> Menaquinol 8 + Pyruvate  (cytosol)
   Genes: WP_027239157.1

22. Nitrate reductase (Menaquinol-8) (periplasm) (NO3R2pp)
   2 H+ [cytosol] + Menaquinol 8 [cytosol] + Nitrate [cytosol] -> H2O [cytosol] + Menaquinone 8 [cytosol] + Nitrite [cytosol] + 2 H+ [periplasm]
   Genes: WP_027239624.1 and WP_027239625.1 and WP_027239626.1 and WP_036784628.1

23. NADH dehydrogenase (menaquinone-8 & 0 protons) (NADH10)
   H+ + Menaquinone 8 + NADH -> Menaquinol 8 + NAD+  (cytosol)
   Genes: WP_027238531.1

24. NADPH Quinone Reductase (Menaquinone-8) (NADPHQR3)
   H+ + Menaquinone 8 + NADPH -> Menaquinol 8 + NADP+  (cytosol)
   Genes: WP_027238531.1

25. Dimethyl sulfoxide reductase (Demethylmenaquinol 8) (DMSOR2e)
   2-Demethylmenaquinol 8 [cytosol] + Dimethyl sulfoxide [extracellular space] -> 2-Demethylmenaquinone 8 [cytosol] + Dimethyl sulfide [extracellular space] + H2O [extracellular space]

26. Glycerol-3-phosphate dehydrogenase (demethylmenaquinone-8) (G3PD7), EC 1.1.99.5
   2-Demethylmenaquinone 8 + Glycerol 3-phosphate -> 2-Demethylmenaquinol 8 + Dihydroxyacetone phosphate  (cytosol)
   Genes: WP_027239445.1

Genes: WP_027239372.1, WP_027239375.1, WP_027239376.1, WP_027239416.1, WP_027239482.1, WP_027239483.1, WP_027239248.1, WP_027241427.1, WP_027241766.1, WP_027239445.1, WP_036783879.1, WP_027239157.1, WP_027238531.1, WP_027239191.1, WP_027240880.1, WP_027242397.1, WP_027239715.1, WP_027239716.1, WP_027239624.1, WP_027239625.1, WP_027239626.1, WP_036784628.1, WP_027242295.1, WP_027242296.1, WP_027241663.1, WP_027241115.1, WP_027241326.1, WP_027241529.1, WP_027242095.1